# Lipid metabolism > fatty acid biosynthesis > plastidial fatty acid synthase (ptFAS) system > ketoacyl-ACP synthase (ptKAS) activities

Organism: Daucus carota
Source: MapMan bin assignment (PLAZA 5.0)

Lipid metabolism > fatty acid biosynthesis > plastidial fatty acid synthase (ptFAS) system > ketoacyl-ACP synthase (ptKAS) activities > ketoacyl-ACP synthase I (4):
DCAR_000462 DCAR_003925 DCAR_003929 DCAR_006519

Lipid metabolism > fatty acid biosynthesis > plastidial fatty acid synthase (ptFAS) system > ketoacyl-ACP synthase (ptKAS) activities > ketoacyl-ACP synthase II (1):
- DCAR_023707

Lipid metabolism > fatty acid biosynthesis > plastidial fatty acid synthase (ptFAS) system > ketoacyl-ACP synthase (ptKAS) activities > ketoacyl-ACP synthase III (3):
- DCAR_008467
- DCAR_018049
- DCAR_027796

Identifier: 5.1.4.2
Parent bin: Lipid metabolism > fatty acid biosynthesis > plastidial fatty acid synthase (ptFAS) system
Child terms with annotated genes: Lipid metabolism > fatty acid biosynthesis > plastidial fatty acid synthase (ptFAS) system > ketoacyl-ACP synthase (ptKAS) activities > ketoacyl-ACP synthase I (4); Lipid metabolism > fatty acid biosynthesis > plastidial fatty acid synthase (ptFAS) system > ketoacyl-ACP synthase (ptKAS) activities > ketoacyl-ACP synthase II (1); Lipid metabolism > fatty acid biosynthesis > plastidial fatty acid synthase (ptFAS) system > ketoacyl-ACP synthase (ptKAS) activities > ketoacyl-ACP synthase III (3)
